Carbohydrate-active enzymes of one genome, by CAZy family (locus or protein name [GenBank protein]).
Glycoside Hydrolases (GH) in 55 proteins; GlycosylTransferases (GT) in 48 proteins; Polysaccharide Lyases (PL) in 2 proteins; Carbohydrate Esterases (CE) in 5 proteins; Carbohydrate-Binding Modules (CBM) in 8 proteins

GH1
  RI049_03175 [WPU23777.1]
  RI049_21045 [WPU22490.1]
  RI049_16870 (AscB) [WPU21725.1]
  RI049_07635 [WPU24609.1]
  RI049_13835 [WPU21173.1]
GH2
  RI049_11700 [WPU25357.1]
GH3
  RI049_16810 (BglX) [WPU21714.1]
  RI049_14910 (NagZ) [WPU21369.1]
  RI049_10820 [WPU25194.1]
GH4
  RI049_14780 (MelA) [WPU21345.1]
  RI049_15390 [WPU21455.1]
  RI049_00105 [WPU23210.1]
  RI049_13365 [WPU21084.1]
GH5
  RI049_12790 [WPU20973.1]
GH8
  RI049_24815 (BcsZ) [WPU25699.1]
GH13
  RI049_02015 (TreC) [WPU23564.1]
  RI049_24455 [WPU23106.1]
  RI049_08985 (AmyA) [WPU24856.1]
GH18
  RI049_14320 [WPU21262.1]
GH19
  RI049_14635 (fragment) [WPU21317.1]
  RI049_21550 [WPU22584.1]
  RI049_07030 [WPU24498.1]
GH20
  RI049_02035 [WPU23568.1]
GH23
  RI049_20665 (SltY) [WPU22420.1]
  RI049_06200 [WPU24338.1]
  RI049_04810 (MltF) [WPU24077.1]
  RI049_10130 (EmtA) [WPU25068.1]
  RI049_02890 (MltC) [WPU25510.1]
GH23+CBM50+CBM50
  RI049_19665 (MltD) [WPU22230.1]
GH24
  RI049_02185 [WPU23598.1]
  RI049_04705 [WPU24058.1]
  RI049_09685 [WPU24984.1]
GH31
  RI049_07465 [WPU24578.1]
GH32
  RI049_11810 [WPU25379.1]
  RI049_05440 [WPU24200.1]
GH36
  RI049_22020 [WPU22673.1]
GH37
  RI049_10150 (TreA) [WPU25567.1]
GH38
  RI049_08825 [WPU24825.1]
GH46
  RI049_11385 [WPU25300.1]
GH73
  RI049_24465 [WPU23108.1]
  RI049_15080 (FlgJ) [WPU21402.1]
GH77
  RI049_00820 (MalQ) [WPU23345.1]
GH102
  RI049_03560 (MltA) [WPU23848.1]
GH103
  RI049_03920 (MltB) [WPU23917.1]
  RI049_10065 [WPU25056.1]
GH186
  RI049_15250 (MdoG) [WPU25614.1]
  RI049_13405 [WPU21092.1]
GHnc
  RI049_00120 [WPU23213.1]
  RI049_09035 [WPU24866.1]
  RI049_06195 [WPU24337.1]
  RI049_14955 (YceG) [WPU21378.1]
GT2
  RI049_24805 (BcsA) [WPU23167.1]
  RI049_15245 (MdoH) [WPU21432.1]
  RI049_09845 [WPU25014.1]
  RI049_08000 [WPU25550.1]
  RI049_08005 [WPU24677.1]
  RI049_07870 (WcaA) [WPU24651.1]
  RI049_07890 (WcaE) [WPU24655.1]
  RI049_13315 (ArnC) [WPU21074.1]
  RI049_13575 [WPU21123.1]
  RI049_13145 (PgaC) [WPU21040.1]
  RI049_14100 [WPU21219.1]
GT2+GT25
  RI049_17780 [WPU21888.1]
GT4
  RI049_23910 [WPU23008.1]
  RI049_08015 [WPU24679.1]
  RI049_07945 (WcaL) [WPU24666.1]
  RI049_23930 [WPU25688.1]
  RI049_07880 (WcaC) [WPU24653.1]
  RI049_07965 [WPU24670.1]
  RI049_07915 (WcaI) [WPU24660.1]
GT5
  RI049_00780 (GlgA) [WPU23337.1]
GT8
  RI049_23915 [WPU23009.1]
  RI049_23920 (WaaO) [WPU23010.1]
GT9
  RI049_23935 (RfaQ) [WPU23012.1]
  RI049_23900 (RfaC) [WPU23006.1]
  RI049_23895 (RfaF) [WPU23005.1]
GT19
  RI049_19815 (LpxB) [WPU22254.1]
GT20
  RI049_16780 [WPU21708.1]
GT26
  RI049_23425 (WecG) [WPU22923.1]
GT28
  RI049_20200 (MurG) [WPU22328.1]
GT30
  RI049_23940 (WaaA) [WPU23013.1]
GT35
  RI049_00815 (MalP) [WPU23344.1]
  RI049_00785 (GlgP) [WPU23338.1]
GT41
  RI049_09015 [WPU24862.1]
GT51
  RI049_19965 (MrcB) [WPU22283.1]
  RI049_01680 (MtgA) [WPU23502.1]
  RI049_00910 (MrcA) [WPU23362.1]
  RI049_05030 (PbpC) [WPU24120.1]
GT56
  RI049_23435 [WPU22925.1]
GT83
  RI049_13300 (ArnT) [WPU21071.1]
GT119
  RI049_20205 (FtsW) [WPU22329.1]
  RI049_17520 (MrdB) [WPU21837.1]
  RI049_12925 (MrdB) [WPU20999.1]
GT120
  RI049_23430 (WzyE) [WPU22924.1]
GT121
  RI049_23905 (RfaL) [WPU23007.1]
GTnc
  RI049_07055 [WPU24503.1]
GTnc+GT2
  RI049_21940 [WPU22658.1]
PL7
  RI049_11470 [WPU25316.1]
PL38
  RI049_04065 [WPU23941.1]
CE4
  RI049_19615 (PuuE) [WPU22223.1]
CE4+GH153
  RI049_13150 (PgaB) [WPU21041.1]
CE8
  RI049_17020 [WPU21754.1]
CE9
  RI049_17370 (NagA) [WPU21814.1]
CE11
  RI049_20170 (LpxC) [WPU22322.1]
CBM34+GH13
  RI049_18920 (MalZ) [WPU22097.1]
CBM48+GH13
  RI049_00765 (GlgB) [WPU23334.1]
  RI049_00770 (GlgX) [WPU23335.1]
CBM50
  RI049_03855 (NlpD) [WPU23905.1]
  RI049_03260 (ActS) [WPU23794.1]
  RI049_11500 (LysM) [WPU25320.1]
  RI049_09445 (MepM) [WPU24938.1]

This is Cedecea neteri A1.